Organism: Streptomyces aidingensis. Proteins placed by automatic annotation (unreviewed entries).

Sub-pathway: L-leucine from 3-methyl-2-oxobutanoate
Step 1 of 4: 2-isopropylmalate synthase (EC 2.3.3.13). Genes: leuA (SAMN05421773_101812, A0A1I1FVE5)
  3-methyl-2-oxobutanoate + acetyl-CoA + H2O = (2S)-2-isopropylmalate + CoA + H(+) [RHEA:21524]
Step 2 of 4: 3-isopropylmalate dehydratase (EC 4.2.1.33). Genes: leuD (SAMN05421773_108114, A0A1I1NQ69), leuC (SAMN05421773_108113, A0A1I1NVP0)
  (2R,3S)-3-isopropylmalate = (2S)-2-isopropylmalate [RHEA:32287]
Step 3 of 4: 3-isopropylmalate dehydrogenase (EC 1.1.1.85). Genes: leuB (SAMN05421773_10891, A0A1I1NN87)
  (2R,3S)-3-isopropylmalate + NAD(+) = 4-methyl-2-oxopentanoate + CO2 + NADH [RHEA:32271]
Step 4 of 4: branched-chain-amino-acid transaminase (EC 2.6.1.42). Genes: SAMN05421773_10892 (A0A1I1NNX6)
  L-isoleucine + 2-oxoglutarate = (S)-3-methyl-2-oxopentanoate + L-glutamate [RHEA:24801]
  L-leucine + 2-oxoglutarate = 4-methyl-2-oxopentanoate + L-glutamate [RHEA:18321]
  L-valine + 2-oxoglutarate = 3-methyl-2-oxobutanoate + L-glutamate [RHEA:24813]
Step 4 of 4: branched-chain-amino-acid transaminase (EC 2.6.1.42). Genes: SAMN05421773_107196 (A0A1I1N3W7)
  L-valine + 2-oxoglutarate = 3-methyl-2-oxobutanoate + L-glutamate [RHEA:24813]
  L-leucine + 2-oxoglutarate = 4-methyl-2-oxopentanoate + L-glutamate [RHEA:18321]
  L-isoleucine + 2-oxoglutarate = (S)-3-methyl-2-oxopentanoate + L-glutamate [RHEA:24801]

Pathway: L-leucine biosynthesis (amino-acid biosynthesis) in Streptomyces aidingensis.
